EMBL GEMs Mycobacterium thermoresistibile ATCC 19527: Alanine and Aspartate Metabolism
Organism: Mycobacterium thermoresistibile ATCC 19527
7 reactions and 10 genes.
The model file names no subsystems; reactions are grouped by the subsystem or pathway that their identifiers have in BiGG, VMH, KEGG or MetaCyc, so a group may be only a fragment of its pathway.

1. Alanine racemase, EC 5.1.1.1
   L-Alanine ⇌ D-Alanine  (cytosol)
   Genes: WP_003928049.1

2. D-Amino acid dehydrogenase, EC 1.4.99.1
   D-Alanine + FAD + H2O → FADH2 + Ammonium + Pyruvate  (cytosol)
   Genes: WP_040546172.1

3. L-alanine transaminase, EC 2.6.1.2
   2-Oxoglutarate + L-Alanine ⇌ L-Glutamate + Pyruvate  (cytosol)
   Genes: WP_081475515.1

4. Aspartate transaminase, EC 2.6.1.1
   2-Oxoglutarate + L-Aspartate ⇌ L-Glutamate + Oxaloacetate  (cytosol)
   Genes: WP_003925036.1 or WP_040546535.1 or WP_085975190.1

5. L-asparaginase, EC 3.5.1.38
   L-Asparagine + H2O → L-Aspartate + Ammonium  (cytosol)
   Genes: WP_003923479.1

6. Asparagine synthase (glutamine-hydrolysing), EC 6.3.5.4
   L-Aspartate + ATP + L-Glutamine + H2O → AMP + L-Asparagine + L-Glutamate + H+ + Diphosphate  (cytosol)
   Genes: WP_003924705.1 or WP_003927164.1

7. L-aspartate oxidase, EC 1.4.3.2
   L-Aspartate + H2O + O2 → Hydrogen peroxide + Ammonium + Oxaloacetate  (cytosol)
   Genes: WP_003923508.1

Genes: WP_003928049.1, WP_081475515.1, WP_003923479.1, WP_003924705.1, WP_003927164.1, WP_003923508.1, WP_003925036.1, WP_040546535.1, WP_085975190.1, WP_040546172.1